A KEGG organism pathway
Organism: Planococcus shixiaomingii (Prokaryotes > Bacteria > Bacilli > Planococcus)
Projected from a reference pathway through KEGG orthologs, so not all of it need apply to this organism.
Only part of this genome's gene assignments is listed here.

Reactions:
  Biphenyl-2,3-diol => 2-Hydroxy-6-oxo-6-phenylhexa-2,4-dienoate. Biphenyl-2,3-diol + Oxygen <=> 2-Hydroxy-6-oxo-6-phenylhexa-2,4-dienoate (R03462, EC 1.13.11.39). Catalysed by biphenyl-2,3-diol 1,2-dioxygenase: QWY21_10880.
  2,3-Dihydroxy-4'-chlorobiphenyl => 2-Hydroxy-6-oxo-6-(4'-chlorophenyl)-hexa-2,4-dienoate. 2,3-Dihydroxy-4'-chlorobiphenyl + Oxygen <=> 2-Hydroxy-6-oxo-6-(4'-chlorophenyl)-hexa-2,4-dienoate (R05245, EC 1.13.11.39). Catalysed by biphenyl-2,3-diol 1,2-dioxygenase: QWY21_10880.
  2-Hydroxy-2,4-pentadienoate => 4-Hydroxy-2-oxopentanoate. 2-Hydroxy-2,4-pentadienoate + H2O <=> 4-Hydroxy-2-oxopentanoate (R02601, EC 4.2.1.80). Catalysed by 2-keto-4-pentenoate hydratase: QWY21_10870, QWY21_17785.
  4-Hydroxy-2-oxopentanoate => Pyruvate + Acetaldehyde. Acetaldehyde + Pyruvate <=> 4-Hydroxy-2-oxopentanoate (R00750, EC 4.1.3.39). Catalysed by 4-hydroxy 2-oxovalerate aldolase: dmpG (QWY21_10860), dmpG (QWY21_17795).
  Acetaldehyde => Acetyl-CoA. Acetaldehyde + CoA + NAD+ <=> Acetyl-CoA + NADH + H+ (R00228, EC 1.2.1.10). Catalysed by acetaldehyde/propanal dehydrogenase: QWY21_10865, QWY21_17790.
  1,1-Dichloro-2-(dihydroxy-4'-chlorophenyl)-2-(4'-chlorophenyl)ethylene => 6-Oxo-2-hydroxy-7-(4'-chlorophenyl)-3,8,8-trichloroocta-2E,4E,7E-trienoate. 1,1-Dichloro-2-(dihydroxy-4'-chlorophenyl)-2-(4'-chlorophenyl)ethylene + Oxygen <=> 6-Oxo-2-hydroxy-7-(4'-chlorophenyl)-3,8,8-trichloroocta-2E,4E,7E-trienoate (R05256, EC 1.13.11.-). Catalysed by biphenyl-2,3-diol 1,2-dioxygenase: QWY21_10880.
  2-Hydroxymuconate <=> gamma-Oxalocrotonate (R03966, EC 5.3.2.6). Catalysed by 4-oxalocrotonate tautomerase: QWY21_15820.

The pathway described above: Dioxin degradation - Planococcus shixiaomingii
KEGG pathway pshx00621
Class: Metabolism > Xenobiotics biodegradation and metabolism
